Fatty Acid Degradation in Tuberibacillus calidus DSM 17572
Subsystem of EMBL GEMs Tuberibacillus calidus DSM 17572, a genome-scale metabolic model of Tuberibacillus calidus DSM 17572. It holds 3 reactions and 6 genes.
The model file names no subsystems; reactions are grouped by the subsystem or pathway that their identifiers have in BiGG, VMH, KEGG or MetaCyc, so a group may be only a fragment of its pathway.

- Crotonoyl-CoA + H+ + NADH → Butanoyl-CoA + NAD+ in the cytosol. Acyl-CoA dehydrogenase (butanoyl-CoA) (EC 1.3.99.2), encoded by WP_027723980.1 or WP_027723981.1 or WP_027725025.1 or WP_027726246.1.
- H+ + Trans-Hex-2-enoyl-CoA + NADH → Hexanoyl-CoA (n-C6:0CoA) + NAD+ in the cytosol. Acyl-CoA dehydrogenase (hexanoyl-CoA) (EC 1.3.1.44), encoded by WP_027723980.1 or WP_027723981.1.
- ATP + CoA + Tetradecanoate (n-C14:0) → AMP + Diphosphate + Tetradecanoyl-CoA (n-C14:0CoA) in the cytosol. Fatty acid  CoA ligase  tetradecanoate, encoded by WP_027724126.1 or WP_027724327.1.